Phenylalanine metabolism in Lachnospiraceae nov ERR1022380
Subsystem of AGORA2 Lachnospiraceae nov ERR1022380, a genome-scale metabolic model of Lachnospiraceae nov ERR1022380, version 2.01. It holds 11 reactions and 15 genes.
Reactions are grouped by the subsystem they have in other AGORA2 strains.

reaction | equation | compartment | EC | gene rule | PMID
3-deoxy-D-arabino-heptulosonate 7-phosphate synthetase | D-Erythrose 4-phosphate + H2O + Phosphoenolpyruvate => 2-Dehydro-3-deoxy-D-arabino-heptonate 7-phosphate + phosphate | cytoplasm | 4.1.2.15 | ERR1022380.contigs.RAST.CDS.745 and unknown gene and ERR1022380.contigs.RAST.CDS.2452 | -
3-dehydroquinate synthase | 2-Dehydro-3-deoxy-D-arabino-heptonate 7-phosphate => 3-Dehydroquinate + phosphate | cytoplasm | 4.2.3.4 | ERR1022380.contigs.RAST.CDS.2249 | -
3-dehydroquinate dehydratase, irreversible | 3-Dehydroquinate => 3-Dehydroshikimate + H2O | cytoplasm | 4.2.1.10 | ERR1022380.contigs.RAST.CDS.3803 or ERR1022380.contigs.RAST.CDS.614 | -
shikimate dehydrogenase | 3-Dehydroshikimate + H+ + NADPH <=> NADP+ + Shikimate | cytoplasm | 1.1.1.25 | ERR1022380.contigs.RAST.CDS.903 or ERR1022380.contigs.RAST.CDS.1185 | -
shikimate kinase | ATP + Shikimate => ADP + H+ + Shikimate 5-phosphate | cytoplasm | 2.7.1.71 | ERR1022380.contigs.RAST.CDS.1203 | -
3-phosphoshikimate 1-carboxyvinyltransferase | Phosphoenolpyruvate + Shikimate 5-phosphate <=> 5-O-(1-Carboxyvinyl)-3-phosphoshikimate + phosphate | cytoplasm | 2.5.1.19 | ERR1022380.contigs.RAST.CDS.2450 | -
chorismate synthase | 5-O-(1-Carboxyvinyl)-3-phosphoshikimate => chorismate + phosphate | cytoplasm | 4.2.3.5 | ERR1022380.contigs.RAST.CDS.4544 | -
4-hydroxy-2-oxopentanoate aldolase | 4-Hydroxy-2-oxopentanoate => Acetaldehyde + Pyruvate | cytoplasm | 4.1.3.39 | ERR1022380.contigs.RAST.CDS.1078 or ERR1022380.contigs.RAST.CDS.2534 or ERR1022380.contigs.RAST.CDS.2267 | -
L-arogenate:2-oxoglutarate aminotransferase | L-Arogenate + Oxaloacetate <=> L-aspartate + Prephenate | cytoplasm | 2.6.1.57 | ERR1022380.contigs.RAST.CDS.1761 | -
prephenate dehydratase | H+ + Prephenate => CO2 + H2O + keto-phenylpyruvate | cytoplasm | 4.2.1.51 | ERR1022380.contigs.RAST.CDS.826 | -
Phenylalanine Transaminase | 2-Oxoglutarate + L-phenylalanine <=> L-glutamate + keto-phenylpyruvate | cytoplasm | 2.6.1.1, 2.6.1.42, 2.6.1.5, 2.6.1.57, 2.6.1.58, 2.6.1.9 | ERR1022380.contigs.RAST.CDS.1761 | -